Organism: Aphanomyces euteiches. Proteins placed by automatic annotation (unreviewed entries).

Sub-pathway: GMP from XMP (L-Gln route)
Step 1 of 1: GMP synthase (glutamine-hydrolyzing) (EC 6.3.5.2). Genes: Ae201684_011052 (A0A6G0WW97)
  XMP + L-glutamine + ATP + H2O = GMP + L-glutamate + AMP + diphosphate + 2 H(+) [RHEA:11680]

Pathway: GMP biosynthesis (purine metabolism) in Aphanomyces euteiches.
